Organism: Pelolinea submarina MO-CFX1, genome GCF_003966975.1 (Chloroflexota); 2 of 3 orthologous groups of one pathway present.

- LipA, Lipoate synthase (COG0320; EC 2.8.1.8): Pelsub_RS13520 (WP_116225566.1, 307 aa)
- LplA, Lipoate-protein ligase A (COG0095; EC 6.3.1.20): Pelsub_RS08375 (WP_116224183.1, 271 aa), Pelsub_RS10035 (WP_116223874.1, 326 aa)
Not found in this genome: LipB (COG0321)

Pathway or system: Lipoate biosynthesis.
